Glutathione biosynthesis in Motacilla alba

Class: Sulfur metabolism. Proteins placed by automatic annotation (unreviewed entries).

Sub-pathway: glutathione from L-cysteine and L-glutamate
Step 1 of 2: glutamate--cysteine ligase (EC 6.3.2.2). Genes: Gclc (MOTALB_R13618, A0A7K5C2V2)
  L-cysteine + L-glutamate + ATP = gamma-L-glutamyl-L-cysteine + ADP + phosphate + H(+) [RHEA:13285]

Not placed at a step:
Other members. Genes: Gclm (MOTALB_R05867, A0A7K5C906)
